A KEGG organism pathway
Organism: Geovibrio thiophilus (Prokaryotes > Bacteria > Deferribacterota > Geovibrio)
The steps and any description are KEGG's general ones. This genome's genes are matched to them by orthology.

Genes
- recJ (EP073_12615): single-stranded-DNA-specific exonuclease RecJ [K07462; EC 3.1.-.-]
- ssb (EP073_01750): single-stranded DNA-binding protein [K03111]
- EP073_00720: DNA replication/repair protein RecF [K03629]
- recR (EP073_00775): recombination protein RecR [K06187]
- recA (EP073_00610): recombinase RecA [K03553]
- ruvA (EP073_02550): Holliday junction branch migration protein RuvA [K03550]
- ruvB (EP073_02715): Holliday junction branch migration DNA helicase RuvB [K03551; EC 5.6.2.4]
- ruvC (EP073_02545): crossover junction endodeoxyribonuclease RuvC [K01159; EC 3.1.21.10]
- EP073_04870: transcriptional regulator [K03655; EC 5.6.2.4]
- recG (EP073_07635): ATP-dependent DNA helicase RecG [K03655; EC 5.6.2.4]
- EP073_05925: hypothetical protein [K03582; EC 3.1.11.5]
- EP073_02090: DNA polymerase III subunit alpha [K02337; EC 2.7.7.7]
- dnaN (EP073_00725): DNA polymerase III subunit beta [K02338; EC 2.7.7.7]
- dnaX (EP073_00060): DNA polymerase III subunit gamma/tau [K02343; EC 2.7.7.7]
- EP073_06860: hypothetical protein [K02340; EC 2.7.7.7]
- EP073_00255: AAA family ATPase [K02341; EC 2.7.7.7]
- EP073_06125: 3'-5' exonuclease [K02342; EC 2.7.7.7]
- EP073_09000: 3'-5' exonuclease [K02342; EC 2.7.7.7]
- priA (EP073_08090): primosomal protein N' [K04066; EC 5.6.2.4]

The pathway described above: Homologous recombination - Geovibrio thiophilus
KEGG pathway gtl03440
Class: Genetic Information Processing > Replication and repair

Homologous recombination (HR) is essential for the accurate repair of DNA double-strand breaks (DSBs), potentially lethal lesions. HR takes place in the late S-G2 phase of the cell cycle and involves the generation of a single-stranded region of DNA, followed by strand invasion, formation of a Holliday junction, DNA synthesis using the intact strand as a template, branch migration and resolution. It is investigated that RecA/Rad51 family proteins play a central role. The breast cancer susceptibility protein Brca2 and the RecQ helicase BLM (Bloom syndrome mutated) are tumor suppressors that maintain genome integrity, at least in part, through HR.
